A KEGG organism pathway
Organism: Thermotoga sp. RQ2 (Prokaryotes > Bacteria > Thermotogota > Thermotoga)
Projected from a reference pathway through KEGG orthologs, so not all of it need apply to this organism.

## Reactions
  Daidzin => Daidzein. Daidzin + H2O <=> Daidzein + beta-D-Glucose (R13051, EC 3.2.1.21). Catalysed by beta-glucosidase: TRQ2_0920; beta-glucosidase: TRQ2_0969.
  Genistin => Genistein. Genistin + H2O <=> Genistein + beta-D-Glucose (R13052, EC 3.2.1.21). Catalysed by beta-glucosidase: TRQ2_0920; beta-glucosidase: TRQ2_0969.
  Isoquercitrin => Quercetin. Isoquercitrin + H2O <=> Quercetin + beta-D-Glucose (R13065, EC 3.2.1.21). Catalysed by beta-glucosidase: TRQ2_0920; beta-glucosidase: TRQ2_0969.
  Naringenin 7-O-beta-D-glucoside => Naringenin. Naringenin 7-O-beta-D-glucoside + H2O <=> Naringenin + beta-D-Glucose (R13081, EC 3.2.1.21). Catalysed by beta-glucosidase: TRQ2_0920; beta-glucosidase: TRQ2_0969.

Name of this pathway: Degradation of flavonoids - Thermotoga sp. RQ2
KEGG pathway trq00946
Class: Metabolism > Biosynthesis of other secondary metabolites
